Organism: Panicum hallii
Source: MapMan bin assignment (PLAZA 5.0)

Genes assigned to this bin (3):
- Pahal.9G101800
- Pahal.3G098000
- Pahal.9G509200

MapMan bin: Solute transport > primary active transport > P-type ATPase superfamily > P2 family > P2A-type calcium cation-transporting ATPase (ECA)
Identifier: 24.1.2.2.1
Parent bin: Solute transport > primary active transport > P-type ATPase superfamily > P2 family
